A KEGG organism pathway
Organism: Shewanella zhangzhouensis (Prokaryotes > Bacteria > other Gammaproteobacteria > Shewanella)
Genes are placed on KEGG's reference pathway by orthology. The organism may not use every step.

## Reactions
- UDP-N-acetyl-alpha-D-glucosamine => UDP-N-acetyl-3-(1-carboxyvinyl)-D-glucosamine. Phosphoenolpyruvate + UDP-N-acetyl-alpha-D-glucosamine <=> UDP-N-acetyl-3-(1-carboxyvinyl)-D-glucosamine + Orthophosphate (R00660, EC 2.5.1.7). Catalysed by UDP-N-acetylglucosamine 1-carboxyvinyltransferase: murA (K0H63_16860).
- UDP-N-acetyl-3-(1-carboxyvinyl)-D-glucosamine => UDP-N-acetylmuramate. UDP-N-acetylmuramate + NAD+ <=> UDP-N-acetyl-3-(1-carboxyvinyl)-D-glucosamine + NADH + H+ (R03191, EC 1.3.1.98). Catalysed by UDP-N-acetylmuramate dehydrogenase: murB (K0H63_00985).
- UDP-N-acetylmuramate => UDP-N-acetylmuramoyl-L-alanine. ATP + UDP-N-acetylmuramate + L-Alanine <=> ADP + Orthophosphate + UDP-N-acetylmuramoyl-L-alanine (R03193, EC 6.3.2.8). Catalysed by UDP-N-acetylmuramate--alanine ligase: murC (K0H63_01870).
- UDP-N-acetylmuramoyl-L-alanine => UDP-N-acetylmuramoyl-L-alanyl-D-glutamate. ATP + UDP-N-acetylmuramoyl-L-alanine + D-Glutamate <=> ADP + Orthophosphate + UDP-N-acetylmuramoyl-L-alanyl-D-glutamate (R02783, EC 6.3.2.9). Catalysed by UDP-N-acetylmuramoylalanine--D-glutamate ligase: murD (K0H63_01855).
- UDP-N-acetylmuramoyl-L-alanyl-gamma-D-glutamyl-L-lysine + D-Alanyl-D-alanine => UDPMurNAc(oyl-L-Ala-D-gamma-Glu-L-Lys-D-Ala-D-Ala). ATP + UDP-N-acetylmuramoyl-L-alanyl-gamma-D-glutamyl-L-lysine + D-Alanyl-D-alanine <=> ADP + Orthophosphate + UDPMurNAc(oyl-L-Ala-D-gamma-Glu-L-Lys-D-Ala-D-Ala) (R04573, EC 6.3.2.10). Catalysed by UDP-N-acetylmuramoyl-tripeptide--D-alanyl-D-alanine ligase: murF (K0H63_01845).
- UDPMurNAc(oyl-L-Ala-D-gamma-Glu-L-Lys-D-Ala-D-Ala) + di-trans,poly-cis-Undecaprenyl phosphate => MurAc(oyl-L-Ala-D-gamma-Glu-L-Lys-D-Ala-D-Ala)-diphospho-undecaprenol. UDPMurNAc(oyl-L-Ala-D-gamma-Glu-L-Lys-D-Ala-D-Ala) + di-trans,poly-cis-Undecaprenyl phosphate <=> UMP + MurAc(oyl-L-Ala-D-gamma-Glu-L-Lys-D-Ala-D-Ala)-diphospho-undecaprenol (R05629, EC 2.7.8.13). Catalysed by phospho-N-acetylmuramoyl-pentapeptide-transferase: mraY (K0H63_01850).
- MurAc(oyl-L-Ala-D-gamma-Glu-L-Lys-D-Ala-D-Ala)-diphospho-undecaprenol => Undecaprenyl-diphospho-N-acetylmuramoyl-(N-acetylglucosamine)-L-alanyl-gamma-D-glutamyl-L-lysyl-D-alanyl-D-alanine. MurAc(oyl-L-Ala-D-gamma-Glu-L-Lys-D-Ala-D-Ala)-diphospho-undecaprenol + UDP-N-acetyl-alpha-D-glucosamine <=> Undecaprenyl-diphospho-N-acetylmuramoyl-(N-acetylglucosamine)-L-alanyl-gamma-D-glutamyl-L-lysyl-D-alanyl-D-alanine + UDP (R05662, EC 2.4.1.227). Catalysed by UDP-N-acetylglucosamine--N-acetylmuramyl-(pentapeptide) pyrophosphoryl-undecaprenol N-acetylglucosamine transferase: murG (K0H63_01865).
- UDP-N-acetylmuramoyl-L-alanyl-D-glutamate => UDP-N-acetylmuramoyl-L-alanyl-gamma-D-glutamyl-meso-2,6-diaminopimelate. ATP + UDP-N-acetylmuramoyl-L-alanyl-D-glutamate + meso-2,6-Diaminoheptanedioate <=> ADP + Orthophosphate + UDP-N-acetylmuramoyl-L-alanyl-gamma-D-glutamyl-meso-2,6-diaminopimelate (R02788, EC 6.3.2.13). Catalysed by UDP-N-acetylmuramoyl-L-alanyl-D-glutamate--2,6-diaminopimelate ligase: murE (K0H63_01840).
- UDP-N-acetylmuramoyl-L-alanyl-gamma-D-glutamyl-meso-2,6-diaminopimelate + D-Alanyl-D-alanine => UDP-N-acetylmuramoyl-L-alanyl-D-glutamyl-6-carboxy-L-lysyl-D-alanyl-D-alanine. ATP + UDP-N-acetylmuramoyl-L-alanyl-gamma-D-glutamyl-meso-2,6-diaminopimelate + D-Alanyl-D-alanine <=> ADP + Orthophosphate + UDP-N-acetylmuramoyl-L-alanyl-D-glutamyl-6-carboxy-L-lysyl-D-alanyl-D-alanine (R04617, EC 6.3.2.10). Catalysed by UDP-N-acetylmuramoyl-tripeptide--D-alanyl-D-alanine ligase: murF.
- UDP-N-acetylmuramoyl-L-alanyl-D-glutamyl-6-carboxy-L-lysyl-D-alanyl-D-alanine + di-trans,poly-cis-Undecaprenyl phosphate => Undecaprenyl-diphospho-N-acetylmuramoyl-L-alanyl-D-glutamyl-meso-2,6-diaminopimeloyl-D-alanyl-D-alanine. UDP-N-acetylmuramoyl-L-alanyl-D-glutamyl-6-carboxy-L-lysyl-D-alanyl-D-alanine + di-trans,poly-cis-Undecaprenyl phosphate <=> UMP + Undecaprenyl-diphospho-N-acetylmuramoyl-L-alanyl-D-glutamyl-meso-2,6-diaminopimeloyl-D-alanyl-D-alanine (R05630, EC 2.7.8.13). Catalysed by phospho-N-acetylmuramoyl-pentapeptide-transferase: mraY.
- Undecaprenyl-diphospho-N-acetylmuramoyl-L-alanyl-D-glutamyl-meso-2,6-diaminopimeloyl-D-alanyl-D-alanine => Undecaprenyl-diphospho-N-acetylmuramoyl-(N-acetylglucosamine)-L-alanyl-D-glutamyl-meso-2,6-diaminopimeloyl-D-alanyl-D-alanine. Undecaprenyl-diphospho-N-acetylmuramoyl-L-alanyl-D-glutamyl-meso-2,6-diaminopimeloyl-D-alanyl-D-alanine + UDP-N-acetyl-alpha-D-glucosamine <=> Undecaprenyl-diphospho-N-acetylmuramoyl-(N-acetylglucosamine)-L-alanyl-D-glutamyl-meso-2,6-diaminopimeloyl-D-alanyl-D-alanine + UDP (R05032, EC 2.4.1.227). Catalysed by UDP-N-acetylglucosamine--N-acetylmuramyl-(pentapeptide) pyrophosphoryl-undecaprenol N-acetylglucosamine transferase: murG.
- UDP-N-acetyl-3-(1-carboxyvinyl)-D-glucosamine => UDP-N-acetylmuramate. UDP-N-acetylmuramate + NADP+ <=> UDP-N-acetyl-3-(1-carboxyvinyl)-D-glucosamine + NADPH + H+ (R03192, EC 1.3.1.98). Catalysed by UDP-N-acetylmuramate dehydrogenase: murB.
- D-Alanine <=> D-Alanyl-D-alanine. ATP + 2 D-Alanine <=> ADP + Orthophosphate + D-Alanyl-D-alanine (R01150, EC 6.3.2.4). Catalysed by D-alanine-D-alanine ligase: K0H63_10745.
- trans,trans-Farnesyl diphosphate => di-trans,poly-cis-Undecaprenyl diphosphate. trans,trans-Farnesyl diphosphate + 8 Isopentenyl diphosphate <=> di-trans,poly-cis-Undecaprenyl diphosphate + 8 Diphosphate (R06447, EC 2.5.1.31). Catalysed by undecaprenyl diphosphate synthase: K0H63_06225.
- di-trans,poly-cis-Undecaprenyl diphosphate => di-trans,poly-cis-Undecaprenyl phosphate. di-trans,poly-cis-Undecaprenyl diphosphate + H2O <=> di-trans,poly-cis-Undecaprenyl phosphate + Orthophosphate (R05627, EC 3.6.1.27). Catalysed by undecaprenyl-diphosphatase: K0H63_04555; undecaprenyl-diphosphatase: K0H63_17490.

## Other genes on the map
- mtgA (K0H63_04075): monofunctional biosynthetic peptidoglycan transglycosylase [K03814; EC 2.4.99.28]
- K0H63_18465: PBP1A family penicillin-binding protein [K05366; EC 2.4.99.28, 3.4.16.4]
- mrcB (K0H63_16275): penicillin-binding protein 1B [K05365; EC 2.4.99.28, 3.4.16.4]
- ftsW (K0H63_01860): cell division protein FtsW [K03588; EC 2.4.99.28]
- rodA (K0H63_14360): rod shape-determining protein RodA [K05837; EC 2.4.99.28]
- mrdA (K0H63_14355): penicillin-binding protein 2 [K05515; EC 3.4.16.4]
- K0H63_01835: peptidoglycan glycosyltransferase FtsI [K03587; EC 3.4.16.4]
- K0H63_14375: serine hydrolase [K07258; EC 3.4.16.4]
- dacB (K0H63_09365): D-alanyl-D-alanine carboxypeptidase/D-alanyl-D-alanine-endopeptidase [K07259; EC 3.4.16.4, 3.4.21.-]

The pathway described above: Peptidoglycan biosynthesis - Shewanella zhangzhouensis
KEGG pathway szh00550
Class: Metabolism > Glycan biosynthesis and metabolism

Peptidoglycan is a macromolecule made of long aminosugar strands cross-linked by short peptides. It forms the cell wall in bacteria surrounding the cytoplasmic membrane. The glycan strands are typically comprised of repeating N-acetylglucosamine (GlcNAc) and N-acetylmuramic acid (MurNAc) disaccharides. Each MurNAc is linked to a peptide of three to five amino acid residues. Disaccharide subunits are first assembled on the cytoplasmic side of the bacterial membrane on a polyisoprenoid anchor (lipid I and II). Polymerization of disaccharide subunits by transglycosylases and cross-linking of glycan strands by transpeptidases occur on the other side of the membrane. Bacterial cell wall biosynthesis inhibitors form a major class of antibiotics.
